Gut microbiome atlas model msp_0549: Synthesis and degradation of ketone bodies
Organism: unclassified Prevotella (metagenomic species pangenome msp_0549)
3 reactions.
The model file names no subsystems; reactions are grouped by the subsystem or pathway that their identifiers have in BiGG, VMH, KEGG or MetaCyc, so a group may be only a fragment of its pathway.

1. (S)-3-Hydroxy-3-methylglutaryl-CoA acetoacetate-lyase (rxn00991), EC 4.1.3.4
   HMG-CoA ⇌ Acetyl-CoA + Acetoacetate  (cytosol)

2. Succinyl-CoA:3-oxo-acid CoA-transferase (rxn00290), EC 2.8.3.5
   Succinyl-CoA + Acetoacetate ⇌ Succinate + Acetoacetyl-CoA  (cytosol)

3. (R)-3-Hydroxybutanoate:NAD+ oxidoreductase (rxn00992), EC 1.1.1.30
   NAD + (R)-3-Hydroxybutanoate ⇌ NADH + H+ + Acetoacetate  (cytosol)